Pathway: Neuroactive ligand signaling - Cololabis saira (Pacific saury)
KEGG pathway csai04082
Organism: Cololabis saira (Pacific saury) (Eukaryotes > Animals > Fishes > other Teleostei)
Projected from a reference pathway through KEGG orthologs, so not all of it need apply to this organism.
Class: Environmental Information Processing > Signaling molecules and interaction

## Interactions and regulation (reference wiring, genes placed by orthology)
* L-Glutamate is linked to grm1a group (grm1a, grm5b, grm5a, 133461932 [GRM1]), grm2b group (grm2b, grm2a, grm3, grm4, grm6b, grm6a, grm7, grm8a, 133448403 [GRM4], 133457078 [GRM7]), grin3a group (grin3a, grin3bb, grin1a, grin2aa, grin2ca, grin2db, 133462631 [GRIN3B], 133451190 [GRIN1], 133422717 [GRIN2B], 133458283 [GRIN2B], 133460457 [GRIN2B], 133419132 [GRIN2C], 133460922 [GRIN2D]), gria1a group (gria1a, gria2b, gria3b, gria3a, gria4a, gria4b, 133459986 [GRIA1]), grik2 group (grik2, grik3, grik4, grik5, 133418624 [GRIK2], 133460928 [GRIK5]) and slc1a1 group (slc1a1, slc1a9, slc1a2b, slc1a6, slc1a8b, 133458751 [SLC1A2], 133450555 [SLC1A3], 133454504 [SLC1A3], 133452103 [SLC1A7], 133458010 [SLC1A7]) (relation type not given).
* grm1a group activates 133450546 [GNAQ]/133454954 [GNAQ] and gnas/133448328 [GNAS].
* 133450546 [GNAQ]/133454954 [GNAQ] activates plcb3 group (plcb3, plcb2, plcb1, plcb1l, 133418720 [PLCB]).
* plcb3 group is linked to prkcab group (prkcab, prkcaa, prkcg, 133422491 [PRKCB], 133441753 [PRKCB]) via Diacylglycerol.
* gnas/133448328 [GNAS] activates adcy1a group (adcy1a, adcy2a, adcy2b, adcy5, adcy7, adcy8, adcy9a, 133424414 [ADCY3], 133440842 [ADCY3], 133464410 [ADCY3], 133456804 [ADCY6], si:dkey-206f10.1, 133421617 [ADCY9]).
* adcy1a group is linked to prkacaa group (prkacaa, prkacbb, prkacba, 133443811 [PKA]) via 3',5'-Cyclic AMP.
* grm2b group activates gnb5b group (gnb5b, gnb5a, gnai1, gnai2b, gnai3, gnao1b, gnb1b, gnb2, gnb3a, gnb3b, gng7, gng10, gngt2b, gng13b, gng12a, gng8, 133444361 [GNAI], 133448674 [GNAI], 133457418 [GNB1], 133463316 [GNG4], si:dkey-204f11.64, si:ch211-286b5.5, 133451976 [GNG5], 133458481 [GNG5], 133441805 [GNG13], 133461950 [GNG2], 133422289 [GNG12], 133458471 [GNB4]).
* gnb5b group inhibits adcy1a group.
* Calcium cation/Sodium cation is linked to grin3a group (relation type not given).
* Sodium cation is linked to gria1a group (relation type not given).
* L-Adrenaline/L-Noradrenaline is linked to adra1d group (adra1d, adra1aa, adra1ab, 133446907 [ADRA1B], 133459252 [ADRA1B]), adrb1/adrb2a/133459518 [ADRB2], adra2a group (adra2a, adra2b, adra2db, 133463537 [ADRA2A], 133454632 [ADRA2B], 133420068 [ADRA2C]) and slc6a2 (relation type not given).
* adra1d group activates gna11b group (gna11b, 133458368 [GNA11], 133450546 [GNAQ], 133454954 [GNAQ]).
* gna11b group activates plcb3 group.
* adra2a group activates gnb5b group.
* adrb1/adrb2a/133459518 [ADRB2] activates gnas/133448328 [GNAS].
* L-Adrenaline/L-Noradrenaline is linked to slc18a2/133451196 [SLC18A1_2] (relation type not given).
* Sodium cation/Calcium cation is linked to grik2 group (relation type not given).
* L-Glutamate is linked to slc17a7a group (slc17a7a, slc17a6a, slc17a8, slc17a6b, 133418929 [SLC17A6_7_8]) (relation type not given).
* Histamine is linked to hrh1 and hrh2a/hrh2b (relation type not given).
* hrh2a/hrh2b activates gnas/133448328 [GNAS].
* hrh1 activates gna11b group.
* Histamine is linked to slc18a2/133451196 [SLC18A1_2] (relation type not given).
* 4-Aminobutanoate is linked to gabbr1a group (gabbr1a, gabbr1b, gabbr2, 133440539 [GABBR]), gabra6a group (gabra6a, gabra4, gabra5, gabra6b, gabra1, gabra3, gabra2a, gabrb2a, gabrb3, gabrb1, gabrd, gabrg2, gabrg1, gabrp, gabrzb, gabrb4, 133425350 [GABRA], 133447256 [GABRA], 133425349 [GABRB], 133459470 [GABRB], 133425314 [GABRG], 133457738 [GABRG]) and slc6a1b group (slc6a1b, slc6a1a, slc6a11b, slc6a11a, slc6a22.1, slc6a22.2, 133424239 [SLC6A1], 133441528 [SLC6A12], 133459460 [SLC6A12], 133462879 [SLC6A12], 133424237 [SLC6A13], 133424597 [SLC6A13], 133424998 [SLC6A13], 133443839 [SLC6A13], 133443846 [SLC6A13], 133448574 [SLC6A13]) (relation type not given).
* gabbr1a group activates gnb5b group.
* Glycine is linked to glra1 group (glra1, glrbb, glra3, 133449087 [GLRB]) and slc6a9/slc6a5 (relation type not given).
* Cl- is linked to glra1 group (relation type not given).
* 4-Aminobutanoate is linked to slc32a1/133457358 [SLC32A]/133464789 [SLC32A] (relation type not given).
* ATP/ADP/UTP is linked to p2ry1 group (p2ry1, p2ry4, 133449593 [P2RY1], si:dkey-78k11.9, 133442327 [P2RY2], si:dkey-6n21.13, 133442326 [P2RY6]) (relation type not given).
* p2ry1 group activates gna11b group.
* Acetylcholine is linked to chrm3a group (chrm3a, chrm5a, chrm5b, 133419719 [CHRM1], 133419846 [CHRM1]), chrm2a group (chrm2a, chrm4a, chrm4b, 133444364 [CHRM2]) and chrna3 group (chrna3, chrna4b, chrna8, chrna7a, chrna11, chrnb2, chrnb4, chrna6, 133441030 [CHRNA7], 133447602 [CHRNB2]) (relation type not given).
* chrm2a group activates gnb5b group.
* chrm3a group activates gna11b group.
* Glycine is linked to slc32a1/133457358 [SLC32A]/133464789 [SLC32A] (relation type not given).
* ADP/UDP-glucose is linked to p2ry12/133442382 [P2RY13] (relation type not given).
* p2ry12/133442382 [P2RY13] activates gnb5b group.
* ATP is linked to p2rx2 group (p2rx2, p2rx1, p2rx3a, p2rx5, 133447657 [P2RX3], 133450936 [P2RX4], 133442262 [P2RX5]) (relation type not given).
* ATP is linked to adora1b group (adora1b, 133449302 [ADORA1], 133449304 [ADORA1], 133462533 [ADORA3]) (relation type not given).
* adora1b group activates gnas/133448328 [GNAS].
* Adenosine is linked to adora2aa group (adora2aa, adora2ab, adora2b, 133441075 [ADORA2A]) (relation type not given).
* adora2aa group activates gnb5b group.
* Sodium cation/Calcium cation is linked to p2rx2 group (relation type not given).
* ache/133424195 [ACHE] is linked to chata/133418919 [CHAT] via Choline.
* chata/133418919 [CHAT] is linked to slc18a3b/slc18a3a via Acetylcholine.
* Sodium cation/Calcium cation is linked to chrna3 group (relation type not given).
* 133425269 [POMC]/133464615 [POMC] activates mc4r.
* mc4r activates gnas/133448328 [GNAS].
* ATP is linked to slc17a9b/133456719 [SLC17A9] (relation type not given).
* Dopamine is linked to drd1b/133446830 [DRD1]/133451126 [DRD1], drd5a group (drd5a, 133419066 [DRD5], 133419783 [DRD5], 133464075 [DRD5]), drd2l group (drd2l, drd2a, drd3, drd4-rs, drd4a, 133444846 [DRD2], 133458643 [DRD4]) and slc6a3 (relation type not given).
* drd1b/133446830 [DRD1]/133451126 [DRD1] activates 133450546 [GNAQ]/133454954 [GNAQ].
* drd2l group activates gnb5b group.
* gnb5b group inhibits adcy5.
* drd5a group activates gnal group (gnal, gnas, 133423541 [GNAL], 133448328 [GNAS]).
* gnal group activates adcy5.
* adcy5 is linked to prkacaa group via 3',5'-Cyclic AMP.
* Dopamine is linked to slc18a2/133451196 [SLC18A1_2] (relation type not given).
* agrp/133453031 [AGRP] inhibits mc4r.
* 133425269 [POMC]/133464615 [POMC] activates ogfr group (ogfr, ogfrl1, oprk1, oprl1, oprm1, 133449007 [OGFR], 133460777 [OPRD1], 133422969 [OPRK1]).
* ogfr group activates gnb5b group.
* pdyn activates ogfr group.
* 133440331 [PENK]/133451793 [PENK] activates ogfr group.
* pnoca/133464904 [PNOC] activates ogfr group.
* tac1/si:ch211-131k2.2 activates tacr1a/133455148 [TACR1].
* tacr1a/133455148 [TACR1] activates gna11b group.
* Serotonin is linked to htr2cl1/htr2aa/htr2b, htr4 group (htr4, htr6, htr7c, 133451062 [HTR4], si:dkey-247m21.3, 133463360 [HTR7]), htr1fa group (htr1fa, htr1aa, htr1b, htr1d, htr5ab, 133454769 [HTR1], 133464837 [HTR1]), htr3a group (htr3a, htr3b, 133419620 [HTR3], 133458779 [HTR3]) and slc6a4a/slc6a4b (relation type not given).
* htr1fa group activates gnb5b group.
* htr4 group activates gnas/133448328 [GNAS].
* htr2cl1/htr2aa/htr2b activates gna11b group.
* tac1 activates tacr2.
* tacr2 activates gna11b group.
* tac3a activates tacr3l/tacr3a.
* tacr3l/tacr3a activates gna11b group.
* Sodium cation is linked to htr3a group (relation type not given).
* Serotonin is linked to slc18a2/133451196 [SLC18A1_2] (relation type not given).

## Genes
* 133418919: choline O-acetyltransferase [K00623; EC 2.3.1.6]
* chata (133463357): choline O-acetyltransferase [K00623; EC 2.3.1.6]
* ache (133420380): acetylcholinesterase [K01049; EC 3.1.1.7]
* 133424195: acetylcholinesterase [K01049; EC 3.1.1.7]
* prkcab (133421516): protein kinase C alpha type isoform X1 [K02677; EC 2.7.11.13]
* prkcaa (133444442): protein kinase C, alpha, a [K02677; EC 2.7.11.13]
* 133419719: LOW QUALITY PROTEIN: muscarinic acetylcholine receptor M3-like [K04129]
* 133419846: muscarinic acetylcholine receptor M3-like [K04129]
* chrm2a (133424496): muscarinic acetylcholine receptor M2a [K04130]
* 133444364: muscarinic acetylcholine receptor M2-like [K04130]
* chrm3a (133463308): muscarinic acetylcholine receptor M3 [K04131]
* chrm4a (133425250): muscarinic acetylcholine receptor M4 [K04132]
* chrm4b (133444877): muscarinic acetylcholine receptor M4 [K04132]
* chrm5a (133462110): muscarinic acetylcholine receptor M5a [K04133]
* chrm5b (133464621): muscarinic acetylcholine receptor M5b [K04133]
* adra1aa (133451009): adrenoceptor alpha 1Aa [K04135]
* adra1ab (133454746): alpha-1A adrenergic receptor [K04135]
* 133446907: alpha-1A adrenergic receptor-like [K04136]
* 133459252: alpha-1A adrenergic receptor-like [K04136]
* adra1d (133460729): alpha-1D adrenergic receptor [K04137]
* adra2a (133444166): adrenergic receptor alpha-2A [K04138]
* 133463537: adrenergic receptor alpha-2A [K04138]
* adra2b (133451119): adrenergic receptor alpha-2B [K04139]
* 133454632: adrenergic receptor alpha-2B [K04139]
* 133420068: alpha-2 adrenergic receptor-like [K04140]
* adra2db (133447558): alpha-2Db adrenergic receptor [K04140]
* adrb1 (133418949): beta-1 adrenergic receptor [K04141]
* adrb2a (133446817): adrenoceptor beta 2, surface a [K04142]
* 133459518: beta-2 adrenergic receptor-like isoform X1 [K04142]
* 133446830: D(1) dopamine receptor-like [K04144]
* 133451126: D(1A) dopamine receptor-like [K04144]
* drd1b (133459494): dopamine receptor D1b [K04144]
* drd2l (133441104): dopamine receptor D2 [K04145]
* drd2a (133442350): dopamine receptor D2 [K04145]
* 133444846: dopamine receptor D2 [K04145]
* drd3 (133422967): dopamine receptor D3 [K04146]
* drd4-rs (133424576): dopamine receptor D4 [K04147]
* drd4a (133443691): dopamine receptor D4 [K04147]
* 133458643: dopamine receptor D4 [K04147]
* hrh1 (133449415): histamine H1 receptor [K04149]
* hrh2a (133447361): histamine receptor H2a [K04150]
* hrh2b (133460326): histamine receptor H2b [K04150]
* htr1fa (133446482): 5-hydroxytryptamine receptor 1 [K04153]
* htr1aa (133451092): 5-hydroxytryptamine receptor 1 [K04153]
* 133454769: 5-hydroxytryptamine receptor 1 [K04153]
* htr1b (133462342): 5-hydroxytryptamine receptor 1 [K04153]
* htr1d (133462606): 5-hydroxytryptamine receptor 1 [K04153]
* 133464837: 5-hydroxytryptamine receptor 1 [K04153]
* htr2cl1 (133420617): 5-hydroxytryptamine (serotonin) receptor 2C, G protein-coupled-like 1 [K04157]
* htr2aa (133445540): 5-hydroxytryptamine receptor 2A [K04157]
* htr2b (133457826): 5-hydroxytryptamine receptor 2B [K04157]
* htr4 (133447433): 5-hydroxytryptamine receptor 4 isoform X1 [K04160]
* 133451062: LOW QUALITY PROTEIN: 5-hydroxytryptamine receptor 4 [K04160]
* si:dkey-247m21.3 (133454719): 5-hydroxytryptamine receptor 4 [K04160]
* htr5ab (133423342): 5-hydroxytryptamine (serotonin) receptor 5A, genome duplicate b [K04161]
* htr6 (133456592): 5-hydroxytryptamine receptor 6 [K04162]
* htr7c (133450902): 5-hydroxytryptamine receptor 7 [K04163]
* 133463360: 5-hydroxytryptamine receptor 7-like [K04163]
* mc4r (133423043): melanocortin 4 receptor [K04202]
* 133460777: delta-type opioid receptor-like [K04213]
* 133422969: kappa-type opioid receptor [K04214]
* oprk1 (133451998): kappa-type opioid receptor [K04214]
* oprm1 (133463786): mu-type opioid receptor [K04215]
* oprl1 (133456226): nociceptin receptor [K04216]
* tacr1a (133450860): tachykinin receptor 1a [K04222]
* 133455148: substance-P receptor-like [K04222]
* tacr2 (133421138): substance-K receptor isoform X1 [K04223]
* tacr3l (133434436): tachykinin receptor 3-like [K04224]
* tacr3a (133450979): tachykinin receptor 3a [K04224]
* 133449302: adenosine receptor A1 [K04265]
* 133449304: adenosine receptor A1-like [K04265]
* adora1b (133457243): adenosine receptor A1b [K04265]
* 133441075: adenosine receptor A1-like [K04266]
* adora2aa (133451425): adenosine A2a receptor a [K04266]
* adora2ab (133455343): adenosine A2a receptor b [K04266]
* adora2b (133459798): adenosine receptor A2b [K04267]
* 133462533: adenosine receptor A3 [K04268]
* 133442327: P2Y purinoceptor 2 [K04269]
* p2ry1 (133441821): P2Y purinoceptor 1 [K04270]
* 133449593: P2Y purinoceptor 1 [K04270]
* si:dkey-78k11.9 (133456233): P2Y purinoceptor 1 [K04270]
* si:dkey-6n21.13 (133420589): P2Y purinoceptor 4 [K04271]
* p2ry4 (133447076): P2Y purinoceptor 4 [K04271]
* 133442326: P2Y purinoceptor 6 [K04272]
* p2ry12 (133442384): P2Y purinoceptor 12 [K04298]
* prkacaa (133422677): protein kinase, cAMP-dependent, catalytic, alpha, genome duplicate a isoform X1 [K04345; EC 2.7.11.11]
* 133443811: cAMP-dependent protein kinase catalytic subunit alpha [K04345; EC 2.7.11.11]
* prkacbb (133452802): protein kinase, cAMP-dependent, catalytic, beta b isoform X1 [K04345; EC 2.7.11.11]
* prkacba (133458484): protein kinase, cAMP-dependent, catalytic, beta a isoform X1 [K04345; EC 2.7.11.11]
* 133422289: guanine nucleotide-binding protein G(I)/G(S)/G(O) subunit gamma-7-like [K04347]
* gng12a (133452904): guanine nucleotide-binding protein G(I)/G(S)/G(O) subunit gamma-12a [K04347]
* gnao1b (133462623): guanine nucleotide binding protein (G protein), alpha activating activity polypeptide O, b [K04534]
* gnb1b (133448626): guanine nucleotide binding protein (G protein), beta polypeptide 1b [K04536]
* 133457418: guanine nucleotide-binding protein G(I)/G(S)/G(T) subunit beta-1-like [K04536]
* gnb2 (133459680): guanine nucleotide-binding protein G(I)/G(S)/G(T) subunit beta-2 [K04537]
* 133458471: guanine nucleotide-binding protein subunit beta-4 isoform X1 [K04538]
* gnb5b (133421647): guanine nucleotide-binding protein subunit beta-5b [K04539]
* gnb5a (133444144): guanine nucleotide-binding protein subunit beta-5a [K04539]
* 133463316: guanine nucleotide-binding protein G(I)/G(S)/G(O) subunit gamma-4 [K04541]
* si:dkey-204f11.64 (133422815): guanine nucleotide-binding protein G(I)/G(S)/G(O) subunit gamma-5 [K04542]
* si:ch211-286b5.5 (133443028): guanine nucleotide-binding protein G(I)/G(S)/G(O) subunit gamma-5 [K04542]
* 133451976: guanine nucleotide-binding protein G(I)/G(S)/G(O) subunit gamma-5-like [K04542]
* 133458481: guanine nucleotide-binding protein G(I)/G(S)/G(O) subunit gamma-5 [K04542]
* gng7 (133461976): guanine nucleotide-binding protein G(I)/G(S)/G(O) subunit gamma-7 [K04543]
* gng8 (133459659): guanine nucleotide-binding protein G(I)/G(S)/G(O) subunit gamma-8 [K04544]
* gng10 (133454548): guanine nucleotide-binding protein G(I)/G(S)/G(O) subunit gamma-10 [K04545]
* gng13b (133422219): guanine nucleotide-binding protein G(I)/G(S)/G(O) subunit gamma-13 [K04547]
* 133441805: guanine nucleotide-binding protein G(I)/G(S)/G(O) subunit gamma-13 [K04547]
* gngt2b (133419334): guanine nucleotide-binding protein G(I)/G(S)/G(O) subunit gamma-T2 [K04549]
* 133461932: metabotropic glutamate receptor 1-like [K04603]
* grm1a (133464405): metabotropic glutamate receptor 1 isoform X1 [K04603]
* grm5b (133441685): metabotropic glutamate receptor 5b [K04604]
* grm5a (133459397): glutamate receptor, metabotropic 5a [K04604]
* grm2b (133448605): metabotropic glutamate receptor 2 [K04605]
* grm2a (133449356): metabotropic glutamate receptor 2 [K04605]
* grm3 (133444299): metabotropic glutamate receptor 3 [K04606]
* 133448403: metabotropic glutamate receptor 4 [K04607]
* grm4 (133456828): metabotropic glutamate receptor 4 [K04607]
* grm6b (133448984): metabotropic glutamate receptor 6 [K04608]
* grm6a (133456973): metabotropic glutamate receptor 6 [K04608]
* grm7 (133448948): metabotropic glutamate receptor 7 [K04609]
* 133457078: metabotropic glutamate receptor 7 [K04609]
* grm8a (133423835): metabotropic glutamate receptor 8 [K04610]
* 133440539: gamma-aminobutyric acid type B receptor [K04615]
* gabbr1a (133441128): gamma-aminobutyric acid type B receptor [K04615]
* gabbr1b (133461207): gamma-aminobutyric acid type B receptor [K04615]
* gabbr2 (133461568): gamma-aminobutyric acid type B receptor [K04615]
* gnai1 (133424503): guanine nucleotide-binding protein G(i) subunit alpha-1 [K04630]
* 133444361: guanine nucleotide-binding protein G(i) subunit alpha-1 [K04630]
* gnai2b (133448611): guanine nucleotide-binding protein G(i) subunit alpha-2b [K04630]
* 133448674: guanine nucleotide-binding protein G(i) subunit alpha-2-like [K04630]
* gnai3 (133457260): guanine nucleotide-binding protein G(i) subunit alpha [K04630]
* 133448328: guanine nucleotide-binding protein G(s) subunit alpha-like isoform X1 [K04632]
* gnas (133457365): guanine nucleotide-binding protein G(s) subunit alpha [K04632]
* 133423541: guanine nucleotide-binding protein G(olf) subunit alpha-like [K04633]
* gnal (133452462): guanine nucleotide-binding protein G(olf) subunit alpha isoform X1 [K04633]
* 133450546: guanine nucleotide-binding protein G(q) subunit alpha [K04634]
* 133454954: guanine nucleotide-binding protein G(q) subunit alpha-like [K04634]
* 133458368: guanine nucleotide-binding protein G(q) subunit alpha-like [K04635]
* gna11b (133462577): guanine nucleotide-binding protein subunit alpha-11b [K04635]
* chrna3 (133464312): nicotinic acetylcholine receptor alpha-3 [K04805]
* chrna4b (133456590): nicotinic acetylcholine receptor alpha-4 [K04806]
* chrna6 (133447056): nicotinic acetylcholine receptor alpha-6 [K04808]
* 133441030: neuronal acetylcholine receptor subunit alpha-7-like [K04809]
* chrna8 (133447051): neuronal acetylcholine receptor subunit alpha-7 [K04809]
* chrna7a (133459519): neuronal acetylcholine receptor subunit alpha-7a [K04809]
* chrna11 (133461023): cholinergic receptor, nicotinic, alpha 11 [K04809]
* chrnb2 (133432113): nicotinic acetylcholine receptor beta-2 [K04813]
* 133447602: nicotinic acetylcholine receptor beta-2 [K04813]
* chrnb4 (133464212): nicotinic acetylcholine receptor beta-4 [K04815]
* 133419620: 5-hydroxytryptamine receptor 3A-like [K04819]
* 133458779: 5-hydroxytryptamine receptor 3A-like [K04819]
* htr3a (133459244): 5-hydroxytryptamine receptor 3A [K04819]
* htr3b (133459245): 5-hydroxytryptamine receptor 3B [K04819]
* 133424239: sodium- and chloride-dependent GABA transporter 1-like [K05034]
* slc6a1b (133448669): sodium- and chloride-dependent GABA transporter 1b [K05034]
* slc6a1a (133457010): sodium- and chloride-dependent GABA transporter 1a [K05034]
* slc6a2 (133464022): sodium-dependent noradrenaline transporter [K05035]
* slc6a3 (133440933): sodium-dependent dopamine transporter [K05036]
* slc6a4a (133441535): solute carrier family 6 member 4a [K05037]
* slc6a4b (133451061): solute carrier family 6 member 4b [K05037]
* slc6a9 (133453000): sodium- and chloride-dependent glycine transporter 1 isoform X1 [K05038]
* slc6a5 (133458104): sodium- and chloride-dependent glycine transporter 2 isoform X1 [K05038]
* slc6a11b (133448668): sodium- and chloride-dependent GABA transporter 3 [K05044]
* 133441528: sodium- and chloride-dependent GABA transporter 2-like [K05045]
* slc6a11a (133448573): solute carrier family 6 member 11a [K05045]
* 133459460: sodium- and chloride-dependent GABA transporter 2-like [K05045]
* 133462879: sodium- and chloride-dependent GABA transporter 2-like [K05045]
* 133424237: sodium- and chloride-dependent betaine transporter-like [K05046]
* 133424597: sodium- and chloride-dependent GABA transporter 2-like [K05046]
* 133424998: sodium- and chloride-dependent GABA transporter 2-like [K05046]
* 133443839: sodium- and chloride-dependent GABA transporter 2-like [K05046]
* 133443846: sodium- and chloride-dependent GABA transporter 2-like [K05046]
* 133448574: uncharacterized protein LOC133448574 isoform X1 [K05046]
* slc6a22.1 (133448591): solute carrier family 6 member 22, tandem duplicate 1 [K05046]
* slc6a22.2 (133449376): solute carrier family 6 member 22, tandem duplicate 2 [K05046]
* 133425350: gamma-aminobutyric acid receptor subunit alpha [K05175]
* gabra6a (133446902): gamma-aminobutyric acid receptor subunit alpha [K05175]
* 133447256: gamma-aminobutyric acid receptor subunit alpha [K05175]
* gabra4 (133447676): gamma-aminobutyric acid receptor subunit alpha [K05175]
* gabra5 (133458207): gamma-aminobutyric acid receptor subunit alpha [K05175]
* gabra6b (133459471): gamma-aminobutyric acid receptor subunit alpha [K05175]
* gabra1 (133459472): gamma-aminobutyric acid receptor subunit alpha [K05175]
* gabra3 (133459767): gamma-aminobutyric acid receptor subunit alpha [K05175]
* gabra2a (133462698): gamma-aminobutyric acid receptor subunit alpha [K05175]
* 133425349: gamma-aminobutyric acid receptor subunit beta [K05181]
* gabrb2a (133446901): gamma-aminobutyric acid receptor subunit beta [K05181]
* gabrb3 (133458205): gamma-aminobutyric acid receptor subunit beta [K05181]
* 133459470: gamma-aminobutyric acid receptor subunit beta [K05181]
* gabrb1 (133462699): gamma-aminobutyric acid receptor subunit beta [K05181]
* gabrd (133457419): gamma-aminobutyric acid receptor subunit delta [K05184]
* 133425314: gamma-aminobutyric acid receptor subunit gamma [K05186]
* 133457738: gamma-aminobutyric acid receptor subunit gamma [K05186]
* gabrg2 (133459473): gamma-aminobutyric acid receptor subunit gamma [K05186]
* gabrg1 (133462697): gamma-aminobutyric acid receptor subunit gamma [K05186]
* gabrp (133447230): gamma-aminobutyric acid receptor subunit pi [K05189]
* gabrzb (133463266): gamma-aminobutyric acid receptor subunit pi [K05189]
* gabrb4 (133459766): gamma-aminobutyric acid receptor subunit theta [K05192]
* glra1 (133446720): glycine receptor alpha-1 [K05193]
* glra3 (133446196): glycine receptor alpha-3 [K05195]
* glrbb (133446802): glycine receptor beta [K05196]
* 133449087: glycine receptor beta [K05196]
* gria1a (133447231): glutamate receptor 1 [K05197]
* 133459986: glutamate receptor 1 [K05197]
* gria2b (133446803): glutamate receptor 2 [K05198]
* gria3b (133446869): glutamate receptor 3 [K05199]
* gria3a (133459710): glutamate receptor 3 [K05199]
* gria4a (133441690): glutamate receptor 4 [K05200]
* gria4b (133459931): glutamate receptor 4 [K05200]
* 133418624: glutamate receptor, ionotropic kainate 2 [K05202]
* grik2 (133424872): glutamate receptor, ionotropic kainate 2 [K05202]
* grik3 (133436908): glutamate receptor, ionotropic kainate 3 [K05203]
* grik4 (133442520): glutamate receptor, ionotropic kainate 4 [K05204]
* grik5 (133435794): glutamate receptor, ionotropic kainate 5 [K05205]
* 133460928: glutamate receptor, ionotropic kainate 5 [K05205]
* 133451190: glutamate receptor ionotropic, NMDA 1-like isoform X1 [K05208]
* grin1a (133455421): glutamate receptor ionotropic, NMDA 1a isoform X1 [K05208]
* grin2aa (133422461): glutamate receptor ionotropic, NMDA 2A isoform X1 [K05209]
* 133422717: glutamate receptor ionotropic, NMDA 2B-like [K05210]
* 133458283: glutamate receptor ionotropic, NMDA 2B-like [K05210]
* 133460457: LOW QUALITY PROTEIN: glutamate receptor ionotropic, NMDA 2B-like [K05210]
* 133419132: glutamate receptor ionotropic, NMDA 2C-like [K05211]
* grin2ca (133421918): glutamate receptor, ionotropic, N-methyl D-aspartate 2Ca [K05211]
* grin2db (133433859): glutamate receptor ionotropic, NMDA 2D [K05212]
* 133460922: glutamate receptor ionotropic, NMDA 2D-like [K05212]
* grin3a (133454456): glutamate receptor ionotropic, NMDA 3A [K05213]
* grin3bb (133458742): LOW QUALITY PROTEIN: glutamate receptor ionotropic, NMDA 3B [K05214]
* 133462631: glutamate receptor ionotropic, NMDA 3B-like [K05214]
* p2rx1 (133459830): P2X purinoceptor 1 isoform X1 [K05215]
* p2rx2 (133450463): P2X purinoceptor 2 [K05216]
* p2rx3a (133447605): P2X purinoceptor 3a isoform X1 [K05217]
* 133447657: P2X purinoceptor 3-like [K05217]
* 133450936: P2X purinoceptor 4-like isoform X1 [K05218]
* 133442262: P2X purinoceptor 5-like [K05219]
* p2rx5 (133459804): P2X purinoceptor 5 [K05219]
* 133425269: pro-opiomelanocortin-like [K05228]
* 133464615: pro-opiomelanocortin-like [K05228]
* 133453031: agouti-related protein-like [K05231]
* agrp (133457397): agouti-related protein [K05231]
* tac1 (133461242): protachykinin-1 isoform X1 [K05239]
* tac3a (133457193): tachykinin-3a isoform X1 [K05240]
* si:ch211-131k2.2 (133419381): uncharacterized protein si:ch211-131k2.2 [K05241]
* slc1a1 (133420358): excitatory amino acid transporter 3 isoform X1 [K05612]
* slc1a9 (133421713): LOW QUALITY PROTEIN: solute carrier family 1 member 9 [K05613]
* slc1a2b (133444049): excitatory amino acid transporter 2b isoform X1 [K05613]
* 133458751: excitatory amino acid transporter 2-like [K05613]
* 133450555: excitatory amino acid transporter 1-like [K05614]
* 133454504: excitatory amino acid transporter 1-like [K05614]
* slc1a6 (133458384): excitatory amino acid transporter 4 isoform X1 [K05617]
* 133452103: excitatory amino acid transporter 5-like [K05618]
* 133458010: excitatory amino acid transporter 5-like isoform X1 [K05618]
* slc1a8b (133462647): solute carrier family 1 member 8b [K05618]
* 133419066: D(5)-like dopamine receptor [K05840]
* 133419783: D(5)-like dopamine receptor [K05840]
* drd5a (133449511): D(1B) dopamine receptor [K05840]
* 133464075: D(1)-like dopamine receptor [K05840]
* 133418720: LOW QUALITY PROTEIN: 1-phosphatidylinositol 4,5-bisphosphate phosphodiesterase beta-4-like [K05858; EC 3.1.4.11]
* plcb3 (133420813): 1-phosphatidylinositol 4,5-bisphosphate phosphodiesterase beta-3 [K05858; EC 3.1.4.11]
* plcb2 (133462872): 1-phosphatidylinositol 4,5-bisphosphate phosphodiesterase beta-2 [K05858; EC 3.1.4.11]
* plcb1 (133463587): 1-phosphatidylinositol 4,5-bisphosphate phosphodiesterase beta-1 [K05858; EC 3.1.4.11]
* plcb1l (133464380): 1-phosphatidylinositol 4,5-bisphosphate phosphodiesterase beta-1 [K05858; EC 3.1.4.11]
* gnb3a (133435149): guanine nucleotide-binding protein G(I)/G(S)/G(T) subunit beta-3a [K07825]
* gnb3b (133460726): guanine nucleotide-binding protein G(I)/G(S)/G(T) subunit beta-3b [K07825]
* 133461950: guanine nucleotide-binding protein G(I)/G(S)/G(O) subunit gamma-2 [K07826]
* adcy1a (133452758): adenylate cyclase type 1 isoform X1 [K08041; EC 4.6.1.1]
* adcy2a (133426855): adenylate cyclase type 2 [K08042; EC 4.6.1.1]
* adcy2b (133460481): adenylate cyclase type 2b isoform X1 [K08042; EC 4.6.1.1]
* 133424414: adenylate cyclase type 3-like [K08043; EC 4.6.1.1]
* 133440842: adenylate cyclase type 3-like [K08043; EC 4.6.1.1]
* 133464410: adenylate cyclase type 3-like [K08043; EC 4.6.1.1]
* adcy5 (133445743): adenylate cyclase 5 [K08045; EC 4.6.1.1]
* 133456804: LOW QUALITY PROTEIN: adenylate cyclase type 6-like [K08046; EC 4.6.1.1]
* adcy7 (133463928): adenylate cyclase type 7 isoform X1 [K08047; EC 4.6.1.1]
* adcy8 (133452395): adenylate cyclase type 8 isoform X1 [K08048; EC 4.6.1.1]
* si:dkey-206f10.1 (133464639): adenylate cyclase type 8 [K08048; EC 4.6.1.1]
* 133421617: adenylate cyclase type 9-like isoform X1 [K08049; EC 4.6.1.1]
* adcy9a (133443967): adenylate cyclase type 9 [K08049; EC 4.6.1.1]
* 133451196: chromaffin granule amine transporter [K08155]
* slc18a2 (133464151): synaptic vesicular amine transporter [K08155]
* 133442382: P2Y purinoceptor 13-like [K08388]
* 133418929: vesicular glutamate transporter 1-like [K12302]
* slc17a7a (133422136): solute carrier family 17 member 7a [K12302]
* slc17a6a (133444132): vesicular glutamate transporter 2.2 [K12302]
* slc17a8 (133444778): vesicular glutamate transporter 3 [K12302]
* slc17a6b (133461394): vesicular glutamate transporter 2.1 [K12302]
* 133456719: voltage-gated purine nucleotide uniporter SLC17A9-like isoform X1 [K12303]
* slc17a9b (133457081): solute carrier family 17 member 9b [K12303]
* slc5a7a (133420360): high-affinity choline transporter 1 [K14387]
* 133444272: high affinity choline transporter 1-like [K14387]
* 133446486: high-affinity choline transporter 1-like [K14387]
* 133446741: high-affinity choline transporter 1-like isoform X1 [K14387]
* 133446747: high affinity choline transporter 1-like isoform X1 [K14387]
* 133447367: high-affinity choline transporter 1-like [K14387]
* 133464142: high-affinity choline transporter 1-like [K14387]
* slc18a3b (133419024): probable vesicular acetylcholine transporter-B [K14636]
* slc18a3a (133463450): probable vesicular acetylcholine transporter-A [K14636]
* slc32a1 (133448325): vesicular inhibitory amino acid transporter [K15015]
* 133457358: vesicular inhibitory amino acid transporter-like [K15015]
* 133464789: vesicular inhibitory amino acid transporter-like [K15015]
* pdyn (133456308): proenkephalin-B [K15840]
* 133440331: proenkephalin-A-like [K18832]
* 133451793: proenkephalin-A-like [K18832]
* 133422491: protein kinase C beta type-like isoform X1 [K19662; EC 2.7.11.13]
* 133441753: protein kinase C beta type isoform X1 [K19662; EC 2.7.11.13]
* prkcg (133433875): protein kinase C alpha type [K19663; EC 2.7.11.13]
* pnoca (133421797): prepronociceptin [K25696]
* 133464904: proenkephalin-A-like [K25696]
* 133449007: opioid growth factor receptor [K27951]
* ogfr (133456997): opioid growth factor receptor [K27951]
* ogfrl1 (133463699): opioid growth factor receptor [K27951]
